# Protein modification > methylation > protein-S-isoprenylcysteine O-carboxy-methyltransferase

Organism: Asparagus officinalis
Source: MapMan bin assignment (PLAZA 5.0)

Genes assigned to this bin (2):
- evm.TU.AsparagusV1_05.2140.V1.1
- evm.TU.AsparagusV1_05.2445.V1.1

Identifier: 18.10.4
Parent bin: Protein modification > methylation
